L-arginine biosynthesis in Eudyptula minor

Class: Amino-acid biosynthesis. Proteins placed by automatic annotation (unreviewed entries).

Sub-pathway: L-arginine from L-ornithine and carbamoyl phosphate
Step 2 of 3: argininosuccinate synthase (EC 6.3.4.5). Genes: ASS1 (FQV19_0008347, A0A8J4K8S1)
  L-citrulline + L-aspartate + ATP = 2-(N(omega)-L-arginino)succinate + AMP + diphosphate + H(+) [RHEA:10932]
